S phase

Organism: Fragaria vesca
Source: Plant Reactome R-FVE-9675781; GO: mitotic S phase (GO:0000084)

Inferred computationally, by protein orthology, from the curated rice pathway; names of forms and residue numbers follow that pathway's proteins.

Parent pathway: Mitosis
Sub-pathways:
- Synthesis of DNA

Genes (sub-pathways included) (24): mrna00412.1-v1.0-hybrid, mrna00813.1-v1.0-hybrid, mrna01614.1-v1.0-hybrid, mrna03215.1-v1.0-hybrid, mrna06051.1-v1.0-hybrid, mrna07867.1-v1.0-hybrid, mrna09581.1-v1.0-hybrid, mrna11224.1-v1.0-hybrid, mrna11237.1-v1.0-hybrid, mrna12728.1-v1.0-hybrid, mrna13513.1-v1.0-hybrid, mrna14832.1-v1.0-hybrid, mrna14834.1-v1.0-hybrid, mrna16157.1-v1.0-hybrid, mrna22034.1-v1.0-hybrid, mrna22629.1-v1.0-hybrid, mrna22630.1-v1.0-hybrid, mrna22738.1-v1.0-hybrid, mrna22956.1-v1.0-hybrid, mrna27547.1-v1.0-hybrid, mrna29300.1-v1.0-hybrid, mrna30324.1-v1.0-hybrid, mrna30575.1-v1.0-hybrid, mrna32410.1-v1.0-hybrid